# Carbohydrate digestion and absorption - Microcebus murinus (gray mouse lemur)
KEGG pathway mmur04973
Organism: Microcebus murinus (gray mouse lemur) (Eukaryotes > Animals > Mammals > Primates)
Projected from a reference pathway through KEGG orthologs, so not all of it need apply to this organism.
Class: Organismal Systems > Digestive system

Dietary carbohydrate in humans and omnivorous animals is a major nutrient. The carbohydrates that we ingest vary from the lactose in milk to complex carbohydrates. These carbohydrates are digested to monosaccharides, mostly glucose, galactose and fructose, prior to absorption in the small intestine. Glucose and galactose are initially transported into the enterocyte by SGLT1 located in the apical brush border membrane and then exit through the basolateral membrane by either GLUT2 or exocytosis. In a new model of intestinal glucose absorption, transport by SGLT1 induces rapid insertion and activation of GLUT2 in the brush border membrane by a PKC betaII-dependent mechanism. Moreover, trafficking of apical GLUT2 is rapidly up-regulated by glucose and artificial sweeteners, which act through T1R2 + T1R3/alpha-gustducin to activate PLC-beta2 and PKC-beta II. Fructose is transported separately by the brush border GLUT5 and then released out of the enterocyte into the blood by GLUT2.

[Interactions and regulation (reference wiring, genes placed by orthology)]
- D-Fructose activates PIK3R2 group (PIK3R2, PIK3R3, PIK3R1, PIK3CA, PIK3CB, PIK3CD).
- PIK3R2 group activates Phosphatidylinositol-3,4,5-trisphosphate.
- Phosphatidylinositol-3,4,5-trisphosphate activates AKT1/AKT3/AKT2.
- AKT1/AKT3/AKT2 indirectly activates SLC2A5.
- The complex of TAS1R2 + TAS1R3 activates GNAT3.
- GNAT3 activates PLCB1 group (PLCB1, PLCB2, PLCB3, PLCB4).
- PLCB1 group activates Diacylglycerol.
- Diacylglycerol activates PRKCB.
- PRKCB indirectly activates SLC2A2.

[Genes]
- PIK3R2 (105855026): phosphatidylinositol 3-kinase regulatory subunit beta [K02649]
- SLC2A2 (105855416): solute carrier family 2, facilitated glucose transporter member 2 [K07593]
- PIK3CA (105855821): phosphatidylinositol 4,5-bisphosphate 3-kinase catalytic subunit alpha isoform isoform X1 [K00922; EC 2.7.1.153]
- ATP1B4 (105856969): protein ATP1B4 isoform X1 [K01540]
- LCT (105857603): lactase-phlorizin hydrolase [K01229; EC 3.2.1.108, 3.2.1.62]
- G6PC1 (105859453): glucose-6-phosphatase isoform X1 [K01084; EC 3.1.3.9]
- AKT1 (105861093): RAC-alpha serine/threonine-protein kinase isoform X1 [K04456; EC 2.7.11.1]
- PLCB1 (105861219): 1-phosphatidylinositol 4,5-bisphosphate phosphodiesterase beta-1 [K05858; EC 3.1.4.11]
- 105862220: sodium/potassium-transporting ATPase subunit beta [K01540]
- PIK3CB (105862660): phosphatidylinositol 4,5-bisphosphate 3-kinase catalytic subunit beta isoform isoform X1 [K00922; EC 2.7.1.153]
- ATP1A4 (105862683): sodium/potassium-transporting ATPase subunit alpha-4 isoform X1 [K01539; EC 7.2.2.13]
- 105862687: sodium/potassium-transporting ATPase subunit alpha [K01539; EC 7.2.2.13]
- 105862777: solute carrier family 5 (sodium/glucose cotransporter), member 1 [K14158]
- AKT3 (105863738): RAC-gamma serine/threonine-protein kinase isoform X1 [K04456; EC 2.7.11.1]
- AMY2B (105863954): alpha-amylase [K01176; EC 3.2.1.1]
- 105864005: alpha-amylase [K01176; EC 3.2.1.1]
- TAS1R2 (105865469): taste receptor type 1 member 2 [K04625]
- ATP1A3 (105867991): sodium/potassium-transporting ATPase subunit alpha-3 [K01539; EC 7.2.2.13]
- ATP1A1 (105869763): sodium/potassium-transporting ATPase subunit alpha-1 [K01539; EC 7.2.2.13]
- ATP1B3 (105870050): sodium/potassium-transporting ATPase subunit beta-3 [K01540]
- HK1 (105870209): hexokinase-1 isoform X1 [K00844; EC 2.7.1.1]
- HKDC1 (105870210): putative hexokinase HKDC1 isoform X1 [K00844; EC 2.7.1.1]
- SLC5A1 (105870973): sodium/glucose cotransporter 1 [K14158]
- PLCB2 (105872433): 1-phosphatidylinositol 4,5-bisphosphate phosphodiesterase beta-2 isoform X1 [K05858; EC 3.1.4.11]
- MGAM (105873257): maltase-glucoamylase, intestinal [K12047; EC 3.2.1.20, 3.2.1.3]
- MGAM2 (105873269): LOW QUALITY PROTEIN: putative maltase-glucoamylase-like protein FLJ16351 [K12047; EC 3.2.1.20, 3.2.1.3]
- CACNA1D (105875072): voltage-dependent L-type calcium channel subunit alpha-1D isoform X1 [K04851]
- SLC37A4 (105876027): glucose-6-phosphate exchanger SLC37A4 isoform X1 [K08171]
- FXYD2 (105876068): sodium/potassium-transporting ATPase subunit gamma isoform X1 [K01538]
- AKT2 (105876768): RAC-beta serine/threonine-protein kinase isoform X1 [K04456; EC 2.7.11.1]
- PIK3R3 (105877483): phosphatidylinositol 3-kinase regulatory subunit gamma isoform X1 [K02649]
- ATP1B2 (105877507): sodium/potassium-transporting ATPase subunit beta-2 [K01540]
- TAS1R3 (105877643): taste receptor type 1 member 3 isoform X1 [K04626]
- PLCB3 (105878468): 1-phosphatidylinositol 4,5-bisphosphate phosphodiesterase beta-3 [K05858; EC 3.1.4.11]
- GNAT3 (105879340): guanine nucleotide-binding protein G(t) subunit alpha-3 [K19729]
- PRKCB (105879718): protein kinase C beta type isoform X1 [K19662; EC 2.7.11.13]
- PLCB4 (105880040): 1-phosphatidylinositol 4,5-bisphosphate phosphodiesterase beta-4 [K05858; EC 3.1.4.11]
- G6PC2 (105880680): glucose-6-phosphatase 2 isoform X1 [K01084; EC 3.1.3.9]
- PIK3R1 (105881219): phosphatidylinositol 3-kinase regulatory subunit alpha isoform X1 [K02649]
- SI (105881524): sucrase-isomaltase, intestinal [K01203; EC 3.2.1.48, 3.2.1.10]
- ATP1B1 (105881918): sodium/potassium-transporting ATPase subunit beta-1 [K01540]
- G6PC3 (105883539): glucose-6-phosphatase 3 isoform X1 [K01084; EC 3.1.3.9]
- HK3 (105883841): hexokinase-3 isoform X1 [K00844; EC 2.7.1.1]
- HK2 (105884567): hexokinase-2 [K00844; EC 2.7.1.1]
- PIK3CD (105886063): phosphatidylinositol 4,5-bisphosphate 3-kinase catalytic subunit delta isoform isoform X1 [K00922; EC 2.7.1.153]
- SLC2A5 (105886076): solute carrier family 2, facilitated glucose transporter member 5 isoform X1 [K08143]

[Compounds on the reference map, across all species]
CO2; D-Glucose; Acetate; Calcium cation; Sucrose; D-Glucose 6-phosphate; D-Fructose; D-Galactose; Propanoate; Diacylglycerol; Maltose; Potassium cation; Lactose; Butanoic acid; Hydrogen; Starch; Xylan; Pectin; Cellulose; Sodium cation; Fructan; Maltotriose; Limit dextrin; Phosphatidylinositol-3,4,5-trisphosphate; Gum arabic; Saccharin sodium anhydrous; Sucralose

[Related pathways]
- Tight junction; Taste transduction; Salivary secretion; Pancreatic secretion
